A KEGG organism pathway
Organism: Periplaneta americana (American cockroach) (Eukaryotes > Animals > Insects > other Insecta)
Genes are placed on KEGG's reference pathway by orthology. The organism may not use every step.

[Reaction sequence 1]
1) D-Mannose => D-Mannose 6-phosphate. ATP + D-Mannose <=> ADP + D-Mannose 6-phosphate (R01326, EC 2.7.1.1). Catalysed by hexokinase: Hex-A (138691808), 138698498, 138714769.
2) D-Mannose 6-phosphate <=> D-Mannose 1-phosphate (R01818, EC 5.4.2.8). Catalysed by phosphomannomutase: Pmm2 (138702067).
3) D-Mannose 1-phosphate => GDP-mannose. GTP + D-Mannose 1-phosphate <=> Diphosphate + GDP-mannose (R00885, EC 2.7.7.13). Catalysed by mannose-1-phosphate guanylyltransferase: Gmppa (138696091), Gmppb (138703726).

[Reaction sequence 2]
1) GDP-mannose => GDP-4-dehydro-6-deoxy-D-mannose. GDP-mannose <=> GDP-4-dehydro-6-deoxy-D-mannose + H2O (R00888, EC 4.2.1.47). Catalysed by GDPmannose 4,6-dehydratase: Gmd (138716382).
2) GDP-4-dehydro-6-deoxy-D-mannose => GDP-L-fucose. GDP-L-fucose + NADP+ <=> GDP-4-dehydro-6-deoxy-D-mannose + NADPH + H+ (R05692, EC 1.1.1.271). Catalysed by GDP-L-fucose synthase: Gmer (138702009).

[Further reactions]
D-Fructose 6-phosphate <=> D-Mannose 6-phosphate. D-Mannose 6-phosphate <=> D-Fructose 6-phosphate (R00772, EC 5.3.1.8). Catalysed by mannose-6-phosphate isomerase: Mpi (138706725).
D-Fructose => D-Fructose 6-phosphate. ATP + D-Fructose <=> ADP + D-Fructose 6-phosphate (R00760, EC 2.7.1.1). Catalysed by hexokinase: Hex-A, 138698498, 138714769.
D-Fructose 6-phosphate => D-Fructose 1,6-bisphosphate. ATP + D-Fructose 6-phosphate <=> ADP + D-Fructose 1,6-bisphosphate (R00756, EC 2.7.1.11). Catalysed by 6-phosphofructokinase 1: Pfk (138715308).
D-Fructose 1,6-bisphosphate => D-Fructose 6-phosphate. D-Fructose 1,6-bisphosphate + H2O <=> D-Fructose 6-phosphate + Orthophosphate (R00762, EC 3.1.3.11). Catalysed by fructose-1,6-bisphosphatase I: fbp (138698126).
D-Fructose 1,6-bisphosphate <=> D-Glyceraldehyde 3-phosphate. D-Fructose 1,6-bisphosphate <=> Glycerone phosphate + D-Glyceraldehyde 3-phosphate (R01068, EC 4.1.2.13). Catalysed by fructose-bisphosphate aldolase, class I: Ald1 (138711744).
D-Glyceraldehyde 3-phosphate <=> Glycerone phosphate (R01015, EC 5.3.1.1). Catalysed by triosephosphate isomerase (TIM): Tpi (138711962).
beta-D-Fructose 2,6-bisphosphate => D-Fructose 6-phosphate. beta-D-Fructose 2,6-bisphosphate + H2O <=> D-Fructose 6-phosphate + Orthophosphate (R00763, EC 3.1.3.46). Catalysed by 6-phosphofructo-2-kinase / fructose-2,6-biphosphatase 3: 138710982; 6-phosphofructo-2-kinase / fructose-2,6-biphosphatase 2: 138696852, Pfrx (138700897).
D-Fructose => D-Fructose 1-phosphate. ATP + D-Fructose <=> ADP + D-Fructose 1-phosphate (R00866, EC 2.7.1.3). Catalysed by ketohexokinase: 138691898.
D-Fructose 1-phosphate <=> Glycerone phosphate + D-Glyceraldehyde (R02568, EC 4.1.2.13). Catalysed by fructose-bisphosphate aldolase, class I: Ald1.
D-Glyceraldehyde => D-Glyceraldehyde 3-phosphate. ATP + D-Glyceraldehyde <=> ADP + D-Glyceraldehyde 3-phosphate (R01059, EC 2.7.1.28). Catalysed by triose/dihydroxyacetone kinase / FAD-AMP lyase (cyclizing): BHD (138713297).
beta-D-Fructose 2,6-bisphosphate => beta-D-Fructose 6-phosphate. beta-D-Fructose 2,6-bisphosphate + H2O <=> beta-D-Fructose 6-phosphate + Orthophosphate (R02731, EC 3.1.3.46). Catalysed by 6-phosphofructo-2-kinase / fructose-2,6-biphosphatase 3: 138710982.
D-Sorbitol <=> D-Fructose. D-Sorbitol + NAD+ <=> D-Fructose + NADH + H+ (R00875, EC 1.1.1.14). Catalysed by L-iditol 2-dehydrogenase: 138708910.
D-Sorbitol <=> alpha-D-Glucose. D-Sorbitol + NADP+ <=> alpha-D-Glucose + NADPH + H+ (R01787, EC 1.1.1.21). Catalysed by aldehyde reductase: 138692260, 138692263, 138694313, 138697593, 138697604, 138697608, 138697617, 138697624, 138697630, 138697637, 138697647, 138697655, 138697675, 138697696, 138697708, 138697725, 138697746.
alpha-D-Glucose <=> D-Fructose (R00878, EC 5.3.1.5). Catalysed by xylose isomerase: 138713700.
L-Fuconate => 2-Dehydro-3-deoxy-L-fuconate. L-Fuconate <=> 2-Dehydro-3-deoxy-L-fuconate + H2O (R03688, EC 4.2.1.68). Catalysed by L-fuconate dehydratase: 138713293.

This pathway is Fructose and mannose metabolism - Periplaneta americana (American cockroach).
KEGG pathway pame00051
Class: Metabolism > Carbohydrate metabolism

[Modules complete in this genome]
GDP-L-Fuc biosynthesis, GDP-Man => GDP-L-Fuc (M01016)
GDP-Man biosynthesis, Man => GDP-Man (M01015)
GDP-Man biosynthesis, Fru-6P => GDP-Man (M01000)
